Organism: Talaromyces atroroseus. Proteins placed by automatic annotation (unreviewed entries).

Sub-pathway: D-ribose 5-phosphate from D-ribulose 5-phosphate (non-oxidative stage)
Step 1 of 1: ribose-5-phosphate isomerase (EC 5.3.1.6). Genes: UA08_07241 (A0A225APH6)
  aldehydo-D-ribose 5-phosphate = D-ribulose 5-phosphate [RHEA:14657]

Sub-pathway: D-glyceraldehyde 3-phosphate and beta-D-fructose 6-phosphate from D-ribose 5-phosphate and D-xylulose 5-phosphate (non-oxidative stage)
Step 2 of 3: transaldolase (EC 2.2.1.2). Genes: UA08_00324 (A0A225B1T0), UA08_00717 (A0A225B9S4)
  D-sedoheptulose 7-phosphate + D-glyceraldehyde 3-phosphate = D-erythrose 4-phosphate + beta-D-fructose 6-phosphate [RHEA:17053]

Sub-pathway: D-ribulose 5-phosphate from D-glucose 6-phosphate (oxidative stage)
Step 1 of 3: glucose-6-phosphate dehydrogenase (NADP(+)) (EC 1.1.1.49); glucose-6-phosphate dehydrogenase [NAD(P)(+)] (EC 1.1.1.363). Genes: UA08_07304 (A0A225AA64)
  D-glucose 6-phosphate + NADP(+) = 6-phospho-D-glucono-1,5-lactone + NADPH + H(+) [RHEA:15841]
Step 2 of 3: 6-phosphogluconolactonase (EC 3.1.1.31). Genes: UA08_05086 (A0A225AY64)
  6-phospho-D-glucono-1,5-lactone + H2O = 6-phospho-D-gluconate + H(+) [RHEA:12556]
Step 3 of 3: phosphogluconate dehydrogenase (NADP(+)-dependent, decarboxylating) (EC 1.1.1.44). Genes: UA08_03469 (A0A225AI85), UA08_03374 (A0A225B6D7)
  6-phospho-D-gluconate + NADP(+) = D-ribulose 5-phosphate + CO2 + NADPH [RHEA:10116]

Sub-pathway: D-xylulose 5-phosphate from D-ribulose 5-phosphate (non-oxidative stage)
Step 1 of 1: ribulose-phosphate 3-epimerase (EC 5.1.3.1). Genes: UA08_01821 (A0A1Q5QBY0)
  D-ribulose 5-phosphate = D-xylulose 5-phosphate [RHEA:13677]

Pathway: pentose phosphate pathway (carbohydrate degradation) in Talaromyces atroroseus.
